A KEGG organism pathway
Organism: Streptococcus gallolyticus UCN34 (Prokaryotes > Bacteria > Bacilli > Streptococcus)
The steps and any description are KEGG's general ones. This genome's genes are matched to them by orthology.

## Reactions
* di-trans,poly-cis-Undecaprenyl diphosphate => di-trans,poly-cis-Undecaprenyl phosphate. di-trans,poly-cis-Undecaprenyl diphosphate + H2O <=> di-trans,poly-cis-Undecaprenyl phosphate + Orthophosphate (R05627, EC 3.6.1.27). Catalysed by undecaprenyl-diphosphatase: uppP (GALLO_0315).
* D-Alanine + (DAG)1 (Glc)2 (GlcNAc)1 (Gro)2 (*)1 (P)2 => (Ala)1 (DAG)1 (Glc)2 (GlcNAc)1 (Gro)2 (*)1 (P)2. ATP + D-Alanine + G13185 <=> AMP + Diphosphate + G13186 (R12812, EC 6.1.1.13). Catalysed by D-alanine--poly(phosphoribitol) ligase subunit 1: dltA (GALLO_2055); membrane protein involved in D-alanine export: dltB (GALLO_2054); D-alanine transfer protein: dltD (GALLO_2052); D-alanine--poly(phosphoribitol) ligase subunit 2: dltC (GALLO_2053).
* D-Alanine + (DAG)1 (Gal)2 (Glc)1 (Gro)2 (*)1 (P)2 => (Ala)1 (DAG)1 (Gal)2 (Glc)1 (Gro)2 (*)1 (P)2. ATP + D-Alanine + G13192 <=> AMP + Diphosphate + G13193 (R12904, EC 6.1.1.13). Catalysed by D-alanine--poly(phosphoribitol) ligase subunit 1: dltA; membrane protein involved in D-alanine export: dltB; D-alanine transfer protein: dltD; D-alanine--poly(phosphoribitol) ligase subunit 2: dltC.
* UDP-N-acetyl-D-glucosamine + di-trans,poly-cis-Undecaprenyl phosphate => N-Acetyl-alpha-D-glucosaminyl-diphospho-ditrans,octacis-undecaprenol. UDP-N-acetyl-D-glucosamine + di-trans,poly-cis-Undecaprenyl phosphate <=> N-Acetyl-alpha-D-glucosaminyl-diphospho-ditrans,octacis-undecaprenol + UMP (R12859, EC 2.7.8.33). Catalysed by UDP-GlcNAc:undecaprenyl-phosphate/decaprenyl-phosphate GlcNAc-1-phosphate transferase: GALLO_0317.
* CDP-glycerol + 4-O-[(2R)-1-Glycerophospho]-N-acetyl-beta-D-mannosaminyl-(1->4)-N-acetyl-alpha-D-glucosaminyl-diphospho-ditrans,octacis-undecaprenol => PolyGroP-WTA. n CDP-glycerol + 4-O-[(2R)-1-Glycerophospho]-N-acetyl-beta-D-mannosaminyl-(1->4)-N-acetyl-alpha-D-glucosaminyl-diphospho-ditrans,octacis-undecaprenol <=> n CMP + PolyGroP-WTA (R12861, EC 2.7.8.12). Catalysed by CDP-glycerol glycerophosphotransferase: cpsL (GALLO_0954).
* D-Alanine + alpha-Glycosylated WTA => (Ala)1 (Glc)1 (GlcNAc)1 (Gro)2 (ManNAc)1 (*)1 (P)2 (PP-Und)1. ATP + D-Alanine + alpha-Glycosylated WTA <=> AMP + Diphosphate + G13180 (R12863, EC 6.1.1.13). Catalysed by D-alanine--poly(phosphoribitol) ligase subunit 1: dltA; membrane protein involved in D-alanine export: dltB; D-alanine transfer protein: dltD; D-alanine--poly(phosphoribitol) ligase subunit 2: dltC.
* D-Alanine + beta-Glycosylated WTA => (Ala)1 (Glc)1 (GlcNAc)1 (Gro)1 (ManNAc)1 (Rib-ol)2 (*)1 (P)3 (PP-Und)1. ATP + D-Alanine + beta-Glycosylated WTA <=> AMP + Diphosphate + G13171 (R12867, EC 6.1.1.13). Catalysed by D-alanine--poly(phosphoribitol) ligase subunit 1: dltA; membrane protein involved in D-alanine export: dltB; D-alanine transfer protein: dltD; D-alanine--poly(phosphoribitol) ligase subunit 2: dltC.
* D-Alanine + alpha-O-GlcNAcylated WTA => (Ala)1 (GlcNAc)2 (Gro)2 (ManNAc)1 (Rib-ol)1 (*)1 (P)3 (PP-Und)1. ATP + D-Alanine + alpha-O-GlcNAcylated WTA <=> AMP + Diphosphate + G13175 (R12871, EC 6.1.1.13). Catalysed by D-alanine--poly(phosphoribitol) ligase subunit 1: dltA; membrane protein involved in D-alanine export: dltB; D-alanine transfer protein: dltD; D-alanine--poly(phosphoribitol) ligase subunit 2: dltC.
* D-Alanine + beta-O-GlcNAcylated WTA => (Ala)1 (GlcNAc)2 (Gro)2 (ManNAc)1 (Rib-ol)1 (*)1 (P)3 (PP-Und)1. ATP + D-Alanine + beta-O-GlcNAcylated WTA <=> AMP + Diphosphate + G13177 (R12873, EC 6.1.1.13). Catalysed by D-alanine--poly(phosphoribitol) ligase subunit 1: dltA; membrane protein involved in D-alanine export: dltB; D-alanine transfer protein: dltD; D-alanine--poly(phosphoribitol) ligase subunit 2: dltC.
* D-Alanine + (GlcNAc)2 (Gro)2 (ManNAc)1 (Rib-ol)1 (*)1 (P)3 (PP-Und)1 => (Ala)1 (GlcNAc)2 (Gro)2 (ManNAc)1 (Rib-ol)1 (*)1 (P)3 (PP-Und)1. ATP + D-Alanine + G13178 <=> AMP + Diphosphate + G13179 (R12875, EC 6.1.1.13). Catalysed by D-alanine--poly(phosphoribitol) ligase subunit 1: dltA; membrane protein involved in D-alanine export: dltB; D-alanine transfer protein: dltD; D-alanine--poly(phosphoribitol) ligase subunit 2: dltC.
* Phosphatidylglycerol + Glc2-DAG => GroP-Glc2DAG. Phosphatidylglycerol + Glc2-DAG <=> 1,2-Diacyl-sn-glycerol + GroP-Glc2DAG (R12900, EC 2.7.8.20). Catalysed by lipoteichoic acid synthase: GALLO_1358.
* Phosphatidylglycerol + GroP-Glc2DAG => Polyglycerolphosphate lipoteichoic acid. n Phosphatidylglycerol + GroP-Glc2DAG <=> n 1,2-Diacyl-sn-glycerol + Polyglycerolphosphate lipoteichoic acid (R12901). Catalysed by lipoteichoic acid synthase: GALLO_1358.
* UDP-D-glucose + 1,2-Diacyl-sn-glycerol => alpha-Glc-DAG. UDP-D-glucose + 1,2-Diacyl-sn-glycerol <=> UDP + alpha-Glc-DAG (R12902, EC 2.4.1.337). Catalysed by 1,2-diacylglycerol 3-alpha-glucosyltransferase: GALLO_1580.
* Phosphatidylglycerol + GroP-Gal-Glc-DAG => Polyglycerolphosphate lipoteichoic acid. n Phosphatidylglycerol + GroP-Gal-Glc-DAG <=> n 1,2-Diacyl-sn-glycerol + Polyglycerolphosphate lipoteichoic acid (R12813). Catalysed by lipoteichoic acid synthase: GALLO_1358.

## Other genes on the map
* GALLO_0357: putative transcriptional regulator, LytR family [K01005; EC 2.7.8.-]
* cpsA (GALLO_0944): putative capsular polysaccharide biosynthesis transcriptional regulator, LytR family [K01005; EC 2.7.8.-]
* GALLO_1430: putative cell envelope-related transcriptional regulator, LytR family [K01005; EC 2.7.8.-]

Name of this pathway: Teichoic acid biosynthesis - Streptococcus gallolyticus UCN34
KEGG pathway sga00552
Class: Metabolism > Glycan biosynthesis and metabolism
